One subsystem of KBase model GCF_000144915.1, a genome-scale metabolic model of Acidilobus saccharovorans 345-15: 33 reactions and 10 genes.
The model file names no subsystems; reactions are grouped by the subsystem or pathway that their identifiers have in BiGG, VMH, KEGG or MetaCyc, so a group may be only a fragment of its pathway.

1. inosine:phosphate alpha-D-ribosyltransferase, EC 2.4.2.1, 2.4.2.15
   Phosphate + Inosine ⇌ HYXN + Ribose 1-phosphate  (cytosol)
   Genes: ASAC_RS01745

2. Deoxyinosine:orthophosphate ribosyltransferase, EC 2.4.2.1, 2.4.2.4
   Phosphate + Deoxyinosine ⇌ HYXN + deoxyribose-1-phosphate  (cytosol)
   Genes: ASAC_RS01745

3. Deoxyadenosine:orthophosphate ribosyltransferase, EC 2.4.2.1
   Phosphate + Deoxyadenosine ⇌ Adenine + deoxyribose-1-phosphate  (cytosol)
   Genes: ASAC_RS01745

4. Adenine aminohydrolase, EC 3.5.4.2
   H2O + H+ + Adenine → NH3 + HYXN  (cytosol)
   Genes: ASAC_RS04305

5. Adenosine:phosphate alpha-D-ribosyltransferase, EC 2.4.2.1
   Phosphate + Adenosine ⇌ Adenine + Ribose 1-phosphate  (cytosol)
   Genes: ASAC_RS01745

6. guanosine:phosphate alpha-D-ribosyltransferase, EC 2.4.2.1, 2.4.2.15
   Phosphate + Guanosine ⇌ Guanine + Ribose 1-phosphate  (cytosol)
   Genes: ASAC_RS01745

7. GMP:diphosphate 5-phospho-alpha-D-ribosyltransferase, EC 2.4.2.22, 2.4.2.7, 2.4.2.8
   PRPP + Guanine → PPi + H+ + GMP  (cytosol)
   Genes: ASAC_RS04410

8. Deoxyguanosine:orthophosphate ribosyltransferase, EC 2.4.2.1, 2.4.2.4
   Phosphate + Deoxyguanosine ⇌ Guanine + deoxyribose-1-phosphate  (cytosol)
   Genes: ASAC_RS01745

9. Xanthosine:orthophosphate ribosyltransferase, EC 2.4.2.-, 2.4.2.1
   Phosphate + Xanthosine ⇌ XAN + Ribose 1-phosphate  (cytosol)
   Genes: ASAC_RS01745

10. XMP:pyrophosphate phosphoribosyltransferase, EC 2.4.2.22, 2.4.2.8
   PRPP + XAN → PPi + H+ + XMP  (cytosol)
   Genes: ASAC_RS04410

11. IMP:NAD+ oxidoreductase, EC 1.1.1.205
   H2O + NAD + IMP ⇌ NADH + H+ + XMP  (cytosol)
   Genes: ASAC_RS04295

12. rxn04457
   5-Hydroxy-2-oxo-4-ureido-2,5-dihydro-1H-imidazole-5-carboxylate → CO2 + (R)-Allantoin  (cytosol)

13. ATP:GDP phosphotransferase, EC 2.7.4.6
   ATP + GDP ⇌ ADP + GTP  (cytosol)
   Genes: ndk [ASAC_RS05530]

14. ATP:IDP phosphotransferase, EC 2.7.4.6
   ATP + IDP ⇌ ADP + ITP  (cytosol)
   Genes: ndk [ASAC_RS05530]

15. ATP:dGDP phosphotransferase, EC 2.7.4.6
   ATP + dGDP ⇌ ADP + dGTP  (cytosol)
   Genes: ndk [ASAC_RS05530]

16. ADPribose ribophosphohydrolase, EC 3.6.1.-, 3.6.1.13, 3.6.1.21
   H2O + ADPribose → AMP + 2 H+ + ribose-5-phosphate  (cytosol)
   Genes: ASAC_RS00230

17. ATP:sulfate adenylyltransferase, EC 2.7.7.4
   ATP + Sulfate ⇌ PPi + APS  (cytosol)
   Genes: sat [ASAC_RS00255]

18. ATP:adenylylsulfate 3'-phosphotransferase, EC 2.7.1.25
   ATP + APS ⇌ ADP + 3-phosphoadenylylsulfate + H+  (cytosol)
   Genes: cysC [ASAC_RS00265]

19. ATP diphosphate-lyase (cyclizing; 3',5'-cyclic-AMP-forming), EC 4.6.1.1
   ATP → PPi + H+ + cAMP  (cytosol)
   Genes: cyaB [ASAC_RS06145] or cyaB [ASAC_RS06145]

20. ATP:carbamate phosphotransferase, EC 2.7.2.2
   ATP + CO2 + NH3 ⇌ ADP + 2 H+ + Carbamoylphosphate  (cytosol)
   Genes: arcC [ASAC_RS01600]

21. ATP:dADP phosphotransferase, EC 2.7.4.6
   ATP + dADP ⇌ ADP + dATP  (cytosol)
   Genes: ndk [ASAC_RS05530]

22. (S)-ureidoglycolate amidohydrolase (decarboxylating), EC 3.5.1.116, 3.5.3.19
   CO2 + 2 NH3 + Glyoxalate → H2O + 2 H+ + Ureidoglycolate  (cytosol)

23. Allantoate amidinohydrolase, EC 3.5.3.4
   Urea + Ureidoglycolate → H2O + Allantoate  (cytosol)

24. 2'-Deoxyguanosine 5'-triphosphate:oxydized-thioredoxin 2'-oxidoreductase, EC 1.17.4.2
   GTP + trdrd → H2O + dGTP + trdox  (cytosol)

25. 2'-Deoxyadenosine 5'-triphosphate:oxydized-thioredoxin 2'-oxidoreductase, EC 1.17.4.2
   ATP + trdrd → H2O + dATP + trdox  (cytosol)

26. Xanthine:oxygen oxidoreductase, EC 1.17.3.2
   H2O2 + Urate → H2O + O2 + XAN  (cytosol)

27. dGTP triphosphohydrolase, EC 3.1.5.1
   Deoxyguanosine + Triphosphate → H2O + dGTP  (cytosol)

28. AMP aminohydrolase, EC 3.5.4.17, 3.5.4.6
   NH3 + IMP → H2O + AMP + H+  (cytosol)

29. 5-phosphoribosylamine:diphosphate phospho-alpha-D-ribosyltransferase (glutamate-amidating), EC 2.4.2.14
   H2O + L-Glutamine + PRPP → PPi + L-Glutamate + H+ + 5-Phosphoribosylamine  (cytosol)

30. 5-Phospho-D-ribosylamine:glycine ligase (ADP-forming), EC 6.3.4.13
   ATP + Glycine + 5-Phosphoribosylamine → ADP + Phosphate + H+ + GAR  (cytosol)

31. 10-Formyltetrahydrofolate:5'-phosphoribosylglycinamide formyltransferase, EC 2.1.2.2
   10-Formyltetrahydrofolate + GAR → H+ + Tetrahydrofolate + N-Formyl-GAR  (cytosol)

32. 5'-Phosphoribosylformylglycinamide:L-glutamine amido-ligase (ADP-forming), EC 6.3.5.3
   H2O + ATP + L-Glutamine + N-Formyl-GAR → ADP + Phosphate + L-Glutamate + H+ + 5'-Phosphoribosylformylglycinamidine  (cytosol)

33. 2-(Formamido)-N1-(5-phosphoribosyl)acetamidine cyclo-ligase (ADP-forming), EC 6.3.3.1
   ATP + 5'-Phosphoribosylformylglycinamidine → ADP + Phosphate + H+ + AIR  (cytosol)

Subsystem: Purine metabolism